Pathway: Integrated stress response (ISR) signaling pathway - Alternaria alternata
KEGG pathway aalt04156
Organism: Alternaria alternata (Eukaryotes > Fungi > Ascomycetes > Dothideomycetes)
Derived from the reference map by orthology, which does not show that the pathway is active here.
Class: Cellular Processes > Cell growth and death

## Genes
  CC77DRAFT_1024747: heat shock protein 70 [K09490; EC 5.6.1.10]
  CC77DRAFT_990533: Serine/threonine-protein kinase [K16196; EC 2.7.11.1]
  CC77DRAFT_1064072: light chain 3 [K08341]
  CC77DRAFT_1037030: heat shock protein 90 [K04079]
  CC77DRAFT_950731: hypothetical protein [K22758]
  CC77DRAFT_1015367: hypothetical protein [K23010; EC 3.4.24.-]
  CC77DRAFT_1016659: S-adenosyl-L-methionine-dependent methyltransferase [K23010; EC 3.4.24.-]
  CC77DRAFT_927288: ATP-dependent protease La [K08675; EC 3.4.21.53]
  CC77DRAFT_1062554: hypothetical protein [K03237]
  CC77DRAFT_1058837: eukaryotic translation initiation factor-like protein 2 subunit beta [K03238]
  CC77DRAFT_962009: eukaryotic translation initiation factor 2 subunit 3 [K03242]
  CC77DRAFT_994296: translation initiation factor eIF-2B subunit alpha [K03239]
  CC77DRAFT_228431: translation initiation factor eIF-2B subunit beta [K03754]
  CC77DRAFT_993004: hypothetical protein [K03241]
  CC77DRAFT_1086463: IF-2B-domain-containing protein [K03680]
  CC77DRAFT_382974: translation initiation factor eIF-2B subunit epsilon [K03240]
  CC77DRAFT_1036229: Metallo-dependent phosphatase [K06269; EC 3.1.3.16]
  CC77DRAFT_1056408: Metallo-dependent phosphatase [K06269; EC 3.1.3.16]
  CC77DRAFT_1028832: heat shock protein 70 [K04043]
  CC77DRAFT_1041135: chaperonin GroL [K04077; EC 5.6.1.7]
  CC77DRAFT_1091695: ARM repeat-containing protein [K07203; EC 2.7.11.1]
  CC77DRAFT_4838: WD repeat-containing protein mip1 [K07204]
  CC77DRAFT_1038568: WD40 repeat-like protein [K08266]
  CC77DRAFT_1060340: hypothetical protein [K11137]
  CC77DRAFT_1015425: hypothetical protein [K20403]
  CC77DRAFT_1060450: ChaC-domain-containing protein [K07232; EC 4.3.2.7]
